Organism: Halogranum amylolyticum. Proteins placed by automatic annotation (unreviewed entries).

Sub-pathway: acetate and pyruvate from L-glutamate
Step 1 of 4: methylaspartate mutase (EC 5.4.99.1). Genes: glmS (SAMN04487948_104234, A0A1H8RU79), glmE (SAMN04487948_104235, A0A1H8RU95)
  (2S,3S)-3-methyl-L-aspartate = L-glutamate [RHEA:12857]
Step 2 of 4: methylaspartate ammonia-lyase (EC 4.3.1.2). Genes: SAMN04487948_104236 (A0A1H8RUB1)
  (2S,3S)-3-methyl-L-aspartate = mesaconate + NH4(+) [RHEA:12829]

Pathway: L-glutamate degradation via mesaconate pathway (amino-acid degradation) in Halogranum amylolyticum.
